Galactose metabolism in Streptomyces azureus

Class: Carbohydrate metabolism. Proteins placed by automatic annotation (unreviewed entries).

Member: galactokinase (EC 2.7.1.6). Genes: galK (SAZU_1468, A0A0K8PFR6)
  alpha-D-galactose + ATP = alpha-D-galactose 1-phosphate + ADP + H(+) [RHEA:13553]
Member: UDP-glucose--hexose-1-phosphate uridylyltransferase (EC 2.7.7.12). Genes: SAZU_1470 (A0A0K8PG66)
  alpha-D-galactose 1-phosphate + UDP-alpha-D-glucose = alpha-D-glucose 1-phosphate + UDP-alpha-D-galactose [RHEA:13989]
Member: UDP-glucose 4-epimerase (EC 5.1.3.2). Genes: SAZU_1469 (A0A0K8PFR0), SAZU_5867 (A0A0K8PSZ8), SAZU_7584 (A0A0K8PXP6)
  UDP-alpha-D-glucose = UDP-alpha-D-galactose [RHEA:22168]
